Protein pupylation in Geodermatophilus poikilotrophus

Class: Protein modification. Proteins placed by automatic annotation (unreviewed entries).

Other members. Genes: pafA (SAMN04488546_0262, A0A1H9YSJ9)
